Glycogen biosynthesis in Galliscardovia ingluviei

Class: Glycan biosynthesis. Proteins placed by automatic annotation (unreviewed entries).

Member: glucose-1-phosphate adenylyltransferase (EC 2.7.7.27). Genes: glgC (GCM10007377_06450, A0A8J3F1N9)
  alpha-D-glucose 1-phosphate + ATP + H(+) = ADP-alpha-D-glucose + diphosphate [RHEA:12120]
Other members. Genes: glgB (GCM10007377_06970, A0A8J3EW32)
